L-lysine biosynthesis via DAP pathway in Clostridium ragsdalei P11

Class: Amino-acid biosynthesis. Proteins placed by automatic annotation (unreviewed entries).

Sub-pathway: (S)-tetrahydrodipicolinate from L-aspartate
Step 1 of 4: aspartate kinase (EC 2.7.2.4). Genes: lysC (CLRAG_20790, A0A1A6ARU8), yclM (CLRAG_15440, A0A1A6AWF2)
  L-aspartate + ATP = 4-phospho-L-aspartate + ADP [RHEA:23776]
Step 2 of 4: aspartate-semialdehyde dehydrogenase (EC 1.2.1.11). Genes: asd (CLRAG_14650, A0A1A6AWR9)
  L-aspartate 4-semialdehyde + phosphate + NADP(+) = 4-phospho-L-aspartate + NADPH + H(+) [RHEA:24284]
Step 3 of 4: 4-hydroxy-tetrahydrodipicolinate synthase (EC 4.3.3.7). Genes: dapA_3 (CLRAG_28910, A0A1A6APA3), dapA_2 (CLRAG_26760, A0A1A6API9), dapA_1 (CLRAG_14640, A0A1A6AWX3)
  L-aspartate 4-semialdehyde + pyruvate = (2S,4S)-4-hydroxy-2,3,4,5-tetrahydrodipicolinate + H2O + H(+) [RHEA:34171]
Step 4 of 4: 4-hydroxy-tetrahydrodipicolinate reductase (EC 1.17.1.8). Genes: dapB_2 (CLRAG_14630, A0A1A6AWT0), dapB_1 (CLRAG_00600, A0A1A6B468)
  (S)-2,3,4,5-tetrahydrodipicolinate + NADP(+) + H2O = (2S,4S)-4-hydroxy-2,3,4,5-tetrahydrodipicolinate + NADPH + H(+) [RHEA:35331]
  (S)-2,3,4,5-tetrahydrodipicolinate + NAD(+) + H2O = (2S,4S)-4-hydroxy-2,3,4,5-tetrahydrodipicolinate + NADH + H(+) [RHEA:35323]

Sub-pathway: LL-2,6-diaminopimelate from (S)-tetrahydrodipicolinate (acetylase route)
Step 1 of 3: tetrahydrodipicolinate N-acetyltransferase (EC 2.3.1.89). Genes: dapH_1 (CLRAG_14690, A0A1A6AWX8)
  (S)-2,3,4,5-tetrahydrodipicolinate + acetyl-CoA + H2O = L-2-acetamido-6-oxoheptanedioate + CoA [RHEA:13085]

Sub-pathway: LL-2,6-diaminopimelate from (S)-tetrahydrodipicolinate (aminotransferase route)
Step 1 of 1: LL-diaminopimelate aminotransferase (EC 2.6.1.83). Genes: dapL (CLRAG_09600, A0A1A6AYJ9)
  (2S,6S)-2,6-diaminopimelate + 2-oxoglutarate = (S)-2,3,4,5-tetrahydrodipicolinate + L-glutamate + H2O + H(+) [RHEA:23988]

Sub-pathway: DL-2,6-diaminopimelate from LL-2,6-diaminopimelate
Step 1 of 1: diaminopimelate epimerase (EC 5.1.1.7). Genes: dapF (CLRAG_12580, A0A1A6AY10)
  (2S,6S)-2,6-diaminopimelate = meso-2,6-diaminopimelate [RHEA:15393]

Sub-pathway: L-lysine from DL-2,6-diaminopimelate
Step 1 of 1: diaminopimelate decarboxylase (EC 4.1.1.20). Genes: lysA (CLRAG_20780, A0A1A6ART1)
  meso-2,6-diaminopimelate + H(+) = L-lysine + CO2 [RHEA:15101]
